A KEGG organism pathway
Organism: Lysinibacillus louembei (Prokaryotes > Bacteria > Bacilli > Lysinibacillus)
Projected from a reference pathway through KEGG orthologs, so not all of it need apply to this organism.

Reactions
- 2-Hydroxymuconate <=> gamma-Oxalocrotonate (R03966, EC 5.3.2.6). Catalysed by 4-oxalocrotonate tautomerase: R6U77_02400.
- gamma-Oxalocrotonate => 2-Hydroxy-2,4-pentadienoate. gamma-Oxalocrotonate <=> 2-Hydroxy-2,4-pentadienoate + CO2 (R02602, EC 4.1.1.77). Catalysed by 2-oxo-3-hexenedioate decarboxylase: R6U77_10600.

The pathway described above: Dioxin degradation - Lysinibacillus louembei
KEGG pathway llb00621
Class: Metabolism > Xenobiotics biodegradation and metabolism
